A KEGG organism pathway
Organism: Paraoerskovia sediminicola (Prokaryotes > Bacteria > Actinomycetota > Paraoerskovia)
Genes are placed on KEGG's reference pathway by orthology. The organism may not use every step.

Reactions:
  Digalactosylceramide => Galactosylceramide. Digalactosylceramide + H2O <=> Galactosylceramide + D-Galactose (R04019, EC 3.2.1.22). Catalysed by alpha-galactosidase: GCM125_15670; alpha-galactosidase: galA (GCM125_14820).
  Glucosylceramide => N-Acylsphingosine. Glucosylceramide + H2O <=> D-Glucose + N-Acylsphingosine (R01498, EC 3.2.1.45). Catalysed by glucosylceramidase: GCM125_11400.
  Lactosylceramide => Glucosylceramide. Lactosylceramide + H2O <=> Glucosylceramide + D-Galactose (R03355, EC 3.2.1.23). Catalysed by beta-galactosidase: GCM125_12330, lacZ_1 (GCM125_12420).
  alpha-D-Galactosyl-(1->4)-beta-D-galactosyl-(1->4)-beta-D-glucosyl-(1<->1)-ceramide => Lactosylceramide. alpha-D-Galactosyl-(1->4)-beta-D-galactosyl-(1->4)-beta-D-glucosyl-(1<->1)-ceramide + H2O <=> D-Galactose + Lactosylceramide (R03618, EC 3.2.1.22). Catalysed by alpha-galactosidase: GCM125_15670; alpha-galactosidase: galA.
  D-Glucosylsphingosine => Sphingosine. D-Glucosylsphingosine + H2O <=> D-Glucose + Sphingosine (R13178, EC 3.2.1.45). Catalysed by glucosylceramidase: GCM125_11400.

This pathway is Sphingolipid metabolism - Paraoerskovia sediminicola.
KEGG pathway psek00600
Class: Metabolism > Lipid metabolism
